Organism: Chitiniphilus CD1, genome GCF_025642115.1 (Betaproteobacteria); 11 of 11 orthologous groups of one pathway present.

- MurA, UDP-N-acetylglucosamine enolpyruvyl transferase (COG0766; EC 2.5.1.7): N8I74_RS18280 (WP_263124638.1, 416 aa)
- MurB, UDP-N-acetylmuramate dehydrogenase (COG0812; 1.3.1.98): N8I74_RS17435 (WP_263124451.1, 339 aa)
- MurC, UDP-N-acetylmuramate-alanine ligase (COG0773; EC 6.3.2.8): N8I74_RS00785 (WP_263124999.1, 464 aa), N8I74_RS17315 (WP_263124421.1, 459 aa)
- MurD, UDP-N-acetylmuramoylalanine-D-glutamate ligase (COG0771; EC 6.3.2.9): N8I74_RS00800 (WP_263125002.1, 468 aa)
- MurE, UDP-N-acetylmuramyl tripeptide synthase (COG0769; EC 6.3.2.13): N8I74_RS00815 (WP_263125004.1, 494 aa)
- MurF, UDP-N-acetylmuramyl pentapeptide synthase (COG0770; EC 6.3.2.10): N8I74_RS00810 (WP_308445868.1, 448 aa)
- Rfe, UDP-N-acetylmuramyl pentapeptide phosphotransferase/UDP-N-acetylglucosamine-1-phosphate transferase (COG0472; EC 2.7.8.13): N8I74_RS00585 (WP_263124957.1, 374 aa), N8I74_RS00640 (WP_263124968.1, 375 aa), N8I74_RS00805 (WP_263125003.1, 361 aa), N8I74_RS14260 (WP_263123771.1, 346 aa)
- MurG, UDP-N-acetylglucosamine:LPS N-acetylglucosamine transferase (COG0707; EC 2.4.1.227): N8I74_RS00790 (WP_263126697.1, 353 aa)
- MurI, Glutamate racemase (COG0796; EC 5.1.1.3): N8I74_RS04315 (WP_263125696.1, 269 aa)
- DdlA, D-alanine-D-alanine ligase (COG1181; EC 6.3.2.4): N8I74_RS00780 (WP_263124997.1, 306 aa)
- Alr, Alanine racemase (COG0787; EC 5.1.1.1): N8I74_RS16925 (WP_263124340.1, 356 aa)

Pathway or system: Mureine biosynthesis.
